A KEGG organism pathway
Organism: Pseudomonas muyukensis (Prokaryotes > Bacteria > other Gammaproteobacteria > Pseudomonas)
Derived from the reference map by orthology, which does not show that the pathway is active here.

## Interactions and regulation (reference wiring, genes placed by orthology)
* Key: -> activation, -| inhibition, => induced expression, =| repressed expression, --- binding, -+- dissociation, ..> indirect effect, -/- lost interaction, ... state change.
* Sulfate/Thiosulfate is linked to the complex of KSS95_01920 [cysA] + cysW + cysT + KSS95_19580 [cysP] (relation type not given)
* Orthophosphate is linked to the complex of pstB + pstA + KSS95_03440 [pstC] + KSS95_12580 [pstS]/KSS95_03435 [pstS] (relation type not given)
* L-Lysine/L-Arginine/L-Ornithine is linked to the complex of KSS95_18480 [hisQ] + KSS95_18485 [hisM] + KSS95_18490 [hisP] (relation type not given)
* Orthophosphoric monoester is linked to the complex of KSS95_23325 [phnC] + phnE/KSS95_23320 [phnE] + KSS95_23330 [phnD] (relation type not given)
* L-Histidine is linked to the complex of KSS95_18490 [hisP] + KSS95_18480 [hisQ] + KSS95_18485 [hisM] + KSS95_18475 [hisJ] (relation type not given)
* Taurine is linked to the complex of tauB + tauC + tauA (relation type not given)
* Alkanesulfonate is linked to the complex of ssuB/KSS95_02240 [ssuB] + ssuC/KSS95_02235 [ssuC] + KSS95_02230 [ssuA]/KSS95_04075 [ssuA] (relation type not given)
* L-Glutamate/L-Aspartate is linked to the complex of KSS95_08645 [gltL] + KSS95_08655 [gltJ] + KSS95_08650 [gltK] + KSS95_08660 [gltI] (relation type not given)
* Fe3+ is linked to the complex of KSS95_08700 [afuC]/KSS95_04340 [afuC] + KSS95_02055 [afuB]/KSS95_04345 [afuB]/KSS95_05585 [afuB] + KSS95_02060 [afuA]/KSS95_04350 [afuA]/KSS95_05590 [afuA] (relation type not given)
* Molybdate is linked to the complex of modC + modB + modA/KSS95_18045 [modA] (relation type not given)
* L-Cystine is linked to the complex of yecC + tcyL + tcyJ/KSS95_04245 [tcyA] (relation type not given)
* L-Amino acid is linked to the complex of KSS95_07535 [aapP] + KSS95_07530 [aapM] + KSS95_07525 [aapQ] + KSS95_07520 [aapJ] (relation type not given)
* Lipoprotein is linked to the complex of lolD + KSS95_11440 [lolC_E_F]/KSS95_11450 [lolC_E_F] (relation type not given)
* Putrescine is linked to the complex of KSS95_01965 [potI] + potA + KSS95_18870 [potF] group (KSS95_18870 [potF], KSS95_19215 [potF], KSS95_23060 [potF], KSS95_01980 [potF], KSS95_01985 [potF], KSS95_03375 [potF], KSS95_07105 [potF]) + KSS95_01970 [potH] (relation type not given)
* L-Arginine/L-Ornithine is linked to the complex of KSS95_15350 [aotP]/KSS95_20335 [aotP] + KSS95_15335 [aotQ]/KSS95_20345 [aotQ] + KSS95_15340 [aotM]/KSS95_20340 [aotM] + KSS95_15330 [aotJ]/KSS95_20350 [aotJ] (relation type not given)
* Lipopolysaccharide is linked to the complex of lptB + lptG + lptF (relation type not given)
* Heme is linked to the complex of ccmA + ccmB + KSS95_19850 [ccmC] (relation type not given)
* Maltose/Maltodextrin is linked to ugpC (relation type not given)
* Betaine/Choline/L-Proline is linked to the complex of choV + choW/KSS95_16275 [proW] + choX group (choX, KSS95_09655 [proX], KSS95_16270 [proX], KSS95_01465 [proX]) (relation type not given)
* Betaine/Choline/L-Proline is linked to the complex of KSS95_23085 [opuA] + KSS95_23070 [opuBD]/KSS95_23080 [opuBD] + KSS95_23075 [opuC] (relation type not given)
* Galactose oligosaccharide/Cyclomaltodextrin/Maltodextrin is linked to ugpC (relation type not given)
* L-Lysine/L-Arginine/L-Ornithine is linked to the complex of KSS95_01560 [putative lysine/arginine/ornithine/histidine/octopine transport system permease protein] + KSS95_01550 [putative lysine/arginine/ornithine/histidine/octopine transport system ATP-binding protein] + KSS95_01565 [putative lysine/arginine/ornithine/histidine/octopine transport system permease protein] + KSS95_01555 [putative lysine/arginine/ornithine/histidine/octopine transport system substrate-binding protein] (relation type not given)
* L-Valine/L-Leucine/L-Isoleucine is linked to the complex of KSS95_08925 [livF]/KSS95_05685 [livF] + livG/KSS95_05680 [livG] + livM/KSS95_08935 [livM] + livH/KSS95_05670 [livH] + KSS95_08945 [livK]/KSS95_05665 [livK] (relation type not given)
* Melibiose/Raffinose/Isomaltotriose is linked to ugpC (relation type not given)
* Mannitol/D-Sorbitol is linked to ugpC (relation type not given)
* D-Methionine is linked to the complex of KSS95_02165 [metN]/KSS95_02775 [metN] + KSS95_02170 [metI]/KSS95_02780 [metI] + KSS95_02160 [metQ]/KSS95_02785 [metQ]/KSS95_04185 [metQ] (relation type not given)
* Sucrose/Maltose/alpha,alpha-Trehalose is linked to ugpC (relation type not given)
* Dipeptide/Heme/5-Aminolevulinate is linked to the complex of KSS95_23040 [dppF] + KSS95_23035 [dppD] + KSS95_23030 [dppC] + KSS95_23025 [dppB] + KSS95_23005 [dppA] group (KSS95_23005 [dppA], KSS95_23010 [dppA], KSS95_23020 [dppA], KSS95_03665 [dppA]) (relation type not given)
* Cellobiose is linked to ugpC (relation type not given)
* alpha-1,5-L-Arabinobiose/alpha-1,5-L-Arabinotriose/alpha-1,5-L-Arabinotetraose is linked to ugpC (relation type not given)
* Chitobiose is linked to ugpC (relation type not given)
* Phospholipid is linked to the complex of KSS95_22810 [mlaF]/KSS95_02625 [mlaF] + mlaE/KSS95_02620 [mlaE] + KSS95_22795 [mlaC] + mlaD/KSS95_02630 [mlaD] + KSS95_22790 [mlaB] (relation type not given)
* Vitamin B12 is linked to KSS95_00255 [btuF] (relation type not given)
* D-Glucose/D-Mannose is linked to the complex of ugpC + KSS95_22550 [gtsC] + KSS95_22555 [gtsB] + KSS95_22560 [gtsA] (relation type not given)
* Zinc cation is linked to the complex of znuC/KSS95_17460 [znuC] + znuB/KSS95_17465 [znuB] + KSS95_17455 [znuA]/KSS95_02740 [znuA] (relation type not given)
* AI-2/D-Ribose/D-Xylose is linked to the complex of KSS95_13410 [rbsA] + KSS95_13415 [rbsC] + KSS95_13405 [rbsB] (relation type not given)

## Genes
* KSS95_19580: sulfate ABC transporter substrate-binding protein [K02048]
* KSS95_01935: sulfate ABC transporter substrate-binding protein [K23163]
* cysT (KSS95_01930): sulfate ABC transporter permease subunit CysT [K02046]
* cysW (KSS95_01925): sulfate ABC transporter permease subunit CysW [K02047]
* KSS95_01920: sulfate ABC transporter ATP-binding protein [K02045; EC 7.3.2.3]
* tauA (KSS95_04055): taurine ABC transporter substrate-binding protein [K15551]
* tauC (KSS95_04045): taurine ABC transporter permease TauC [K15552]
* tauB (KSS95_04050): taurine ABC transporter ATP-binding subunit [K10831; EC 7.6.2.7]
* KSS95_02230: ABC transporter substrate-binding protein [K15553]
* KSS95_04075: sulfonate ABC transporter substrate-binding protein [K15553]
* KSS95_02235: ABC transporter permease subunit [K15554]
* ssuC (KSS95_04085): aliphatic sulfonate ABC transporter permease SsuC [K15554]
* KSS95_02240: ABC transporter ATP-binding protein [K15555; EC 7.6.2.14]
* ssuB (KSS95_04090): aliphatic sulfonates ABC transporter ATP-binding protein [K15555; EC 7.6.2.14]
* modA (KSS95_13320): molybdate ABC transporter substrate-binding protein [K02020]
* KSS95_18045: substrate-binding domain-containing protein [K02020]
* modB (KSS95_13315): molybdate ABC transporter permease subunit [K02018]
* modC (KSS95_13310): molybdenum ABC transporter ATP-binding protein [K02017; EC 7.3.2.5]
* KSS95_02060: extracellular solute-binding protein [K02012]
* KSS95_04350: putative 2-aminoethylphosphonate ABC transporter substrate-binding protein [K02012]
* KSS95_05590: extracellular solute-binding protein [K02012]
* KSS95_02055: iron ABC transporter permease [K02011]
* KSS95_04345: putative 2-aminoethylphosphonate ABC transporter permease subunit [K02011]
* KSS95_05585: iron ABC transporter permease [K02011]
* KSS95_08700: ABC transporter ATP-binding protein [K02010; EC 7.2.2.7]
* KSS95_04340: putative 2-aminoethylphosphonate ABC transporter ATP-binding protein [K02010; EC 7.2.2.7]
* KSS95_18870: extracellular solute-binding protein [K11073]
* KSS95_19215: polyamine ABC transporter substrate-binding protein [K11073]
* KSS95_23060: polyamine ABC transporter substrate-binding protein [K11073]
* KSS95_01980: polyamine ABC transporter substrate-binding protein [K11073]
* KSS95_01985: polyamine ABC transporter substrate-binding protein [K11073]
* KSS95_03375: polyamine ABC transporter substrate-binding protein [K11073]
* KSS95_07105: extracellular solute-binding protein [K11073]
* KSS95_01965: ABC transporter permease subunit [K11074]
* KSS95_01970: ABC transporter permease subunit [K11075]
* potA (KSS95_01975): polyamine ABC transporter ATP-binding protein [K11076; EC 7.6.2.16]
* KSS95_09655: glycine betaine ABC transporter substrate-binding protein [K02002]
* KSS95_16270: ABC transporter substrate-binding protein [K02002]
* choX (KSS95_01430): choline ABC transporter substrate-binding protein [K02002]
* KSS95_01465: choline ABC transporter substrate-binding protein [K02002]
* choX (KSS95_02960): choline ABC transporter substrate-binding protein [K02002]
* KSS95_16275: ABC transporter permease subunit [K02001]
* choW (KSS95_01470): choline ABC transporter permease subunit [K02001]
* choV (KSS95_01475): choline ABC transporter ATP-binding protein [K02000; EC 7.6.2.9]
* KSS95_23075: glycine betaine ABC transporter substrate-binding protein [K05845]
* KSS95_23070: ABC transporter permease [K05846]
* KSS95_23080: ABC transporter permease [K05846]
* KSS95_23085: ABC transporter ATP-binding protein [K05847; EC 7.6.2.9]
* ugpC (KSS95_22545): sn-glycerol-3-phosphate ABC transporter ATP-binding protein UgpC [K10112; EC 7.5.2.-]
* KSS95_22795: ABC transporter substrate-binding protein [K07323]
* mlaD (KSS95_22800): outer membrane lipid asymmetry maintenance protein MlaD [K02067]
* KSS95_02630: MCE family protein [K02067]
* mlaE (KSS95_22805): lipid asymmetry maintenance ABC transporter permease subunit MlaE [K02066]
* KSS95_02620: ABC transporter permease [K02066]
* KSS95_22790: STAS domain-containing protein [K07122]
* KSS95_22810: ATP-binding cassette domain-containing protein [K02065]
* KSS95_02625: ATP-binding cassette domain-containing protein [K02065]
* KSS95_22560: ABC transporter substrate-binding protein [K17315]
* KSS95_22555: sugar ABC transporter permease [K17316]
* KSS95_22550: carbohydrate ABC transporter permease [K17317]
* KSS95_13405: sugar ABC transporter substrate-binding protein [K10439]
* KSS95_13415: ABC transporter permease [K10440]
* KSS95_13410: sugar ABC transporter ATP-binding protein [K10441; EC 7.5.2.7]
* rbsD (KSS95_13430): D-ribose pyranase [K06726; EC 5.4.99.62]
* KSS95_12580: phosphate ABC transporter substrate-binding/OmpA family protein [K02040]
* KSS95_03435: phosphate ABC transporter substrate-binding protein PstS [K02040]
* KSS95_03440: ABC transporter permease subunit [K02037]
* pstA (KSS95_03445): phosphate ABC transporter permease PstA [K02038]
* pstB (KSS95_03450): phosphate ABC transporter ATP-binding protein PstB [K02036; EC 7.3.2.1]
* KSS95_23330: putative selenate ABC transporter substrate-binding protein [K02044]
* phnE (KSS95_23315): phosphonate ABC transporter, permease protein PhnE [K02042]
* KSS95_23320: ABC transporter permease subunit [K02042]
* KSS95_23325: ATP-binding cassette domain-containing protein [K02041; EC 7.3.2.2]
* KSS95_18485: ABC transporter permease [K10015]
* KSS95_18480: ABC transporter permease [K10016]
* KSS95_18490: ATP-binding cassette domain-containing protein [K10017; EC 7.4.2.1]
* KSS95_18475: ABC transporter substrate-binding protein [K10014]
* KSS95_08660: glutamate/aspartate ABC transporter substrate-binding protein [K10001]
* KSS95_08650: ABC transporter permease subunit [K10002]
* KSS95_08655: amino acid ABC transporter permease [K10003]
* KSS95_08645: amino acid ABC transporter ATP-binding protein [K10004; EC 7.4.2.1]
* KSS95_07520: amino acid ABC transporter substrate-binding protein [K09969]
* KSS95_07525: amino acid ABC transporter permease [K09970]
* KSS95_07530: amino acid ABC transporter permease [K09971]
* KSS95_07535: amino acid ABC transporter ATP-binding protein [K09972; EC 7.4.2.1]
* tcyJ (KSS95_04025): cystine ABC transporter substrate-binding protein [K02424]
* KSS95_04245: transporter substrate-binding domain-containing protein [K02424]
* tcyL (KSS95_04020): cystine ABC transporter permease [K10009]
* yecC (KSS95_04015): L-cystine ABC transporter ATP-binding protein YecC [K10010; EC 7.4.2.1]
* KSS95_15330: ABC transporter substrate-binding protein [K10022]
* KSS95_20350: ABC transporter substrate-binding protein [K10022]
* KSS95_15340: ABC transporter permease [K10023]
* KSS95_20340: ABC transporter permease [K10023]
* KSS95_15335: ABC transporter permease [K10024]
* KSS95_20345: ABC transporter permease [K10024]
* KSS95_15350: ATP-binding cassette domain-containing protein [K10025; EC 7.4.2.1]
* KSS95_20335: ATP-binding cassette domain-containing protein [K10025; EC 7.4.2.1]
* KSS95_01555: ABC transporter substrate-binding protein [K23055]
* KSS95_01560: ABC transporter permease [K23056]
* KSS95_01565: ABC transporter permease [K23057]
* KSS95_01550: ABC transporter ATP-binding protein [K23058; EC 7.4.2.1]
* KSS95_08945: branched-chain amino acid ABC transporter substrate-binding protein [K01999]
* KSS95_05665: branched-chain amino acid ABC transporter substrate-binding protein [K01999]
* livH (KSS95_08940): high-affinity branched-chain amino acid ABC transporter permease LivH [K01997]
* KSS95_05670: branched-chain amino acid ABC transporter permease LivH [K01997]
* KSS95_08935: high-affinity branched-chain amino acid ABC transporter permease LivM [K01998]
* livM (KSS95_05675): high-affinity branched-chain amino acid ABC transporter permease LivM [K01998]
* livG (KSS95_08930): high-affinity branched-chain amino acid ABC transporter ATP-binding protein LivG [K01995]
* KSS95_05680: ATP-binding cassette domain-containing protein [K01995]
* KSS95_08925: ATP-binding cassette domain-containing protein [K01996]
* KSS95_05685: ABC transporter ATP-binding protein [K01996]
* KSS95_02160: MetQ/NlpA family ABC transporter substrate-binding protein [K02073]
* KSS95_02785: MetQ/NlpA family ABC transporter substrate-binding protein [K02073]
* KSS95_04185: MetQ/NlpA family ABC transporter substrate-binding protein [K02073]
* KSS95_02170: ABC transporter permease [K02072]
* KSS95_02780: ABC transporter permease [K02072]
* KSS95_02165: methionine ABC transporter ATP-binding protein [K02071]
* KSS95_02775: methionine ABC transporter ATP-binding protein [K02071]
* KSS95_23005: ABC transporter substrate-binding protein [K12368]
* KSS95_23010: ABC transporter substrate-binding protein [K12368]
* KSS95_23020: ABC transporter substrate-binding protein [K12368]
* KSS95_03665: ABC transporter substrate-binding protein [K12368]
* KSS95_23025: ABC transporter permease subunit [K12369]
* KSS95_23030: ABC transporter permease subunit [K12370]
* KSS95_23035: ABC transporter ATP-binding protein [K12371]
* KSS95_23040: ABC transporter ATP-binding protein [K12372]
* KSS95_15885: extracellular solute-binding protein [K13893]
* KSS95_19165: extracellular solute-binding protein [K13893]
* KSS95_19170: extracellular solute-binding protein [K13893]
* KSS95_15890: microcin C ABC transporter permease YejB [K13894]
* KSS95_19175: microcin C ABC transporter permease YejB [K13894]
* KSS95_15895: ABC transporter permease [K13895]
* KSS95_19180: ABC transporter permease [K13895]
* KSS95_19185: ABC transporter ATP-binding protein [K13896]
* KSS95_00255: cobalamin-binding protein [K06858]
* KSS95_17455: metal ABC transporter substrate-binding protein [K09815]
* KSS95_02740: zinc ABC transporter substrate-binding protein [K09815]
* KSS95_17465: metal ABC transporter permease [K09816]
* znuB (KSS95_02755): zinc ABC transporter permease subunit ZnuB [K09816]
* KSS95_17460: metal ABC transporter ATP-binding protein [K09817; EC 7.2.2.20]
* znuC (KSS95_02750): zinc ABC transporter ATP-binding protein ZnuC [K09817; EC 7.2.2.20]
* KSS95_11440: lipoprotein-releasing ABC transporter permease subunit [K09808]
* KSS95_11450: lipoprotein-releasing ABC transporter permease subunit [K09808]
* lolD (KSS95_11445): lipoprotein-releasing ABC transporter ATP-binding protein LolD [K09810; EC 7.6.2.-]
* ccmD (KSS95_19845): heme exporter protein CcmD [K02196]
* KSS95_19850: heme ABC transporter permease [K02195]
* ccmB (KSS95_19855): heme exporter protein CcmB [K02194]
* ccmA (KSS95_19860): cytochrome c biogenesis heme-transporting ATPase CcmA [K02193; EC 7.6.2.5]
* lptF (KSS95_22695): LPS export ABC transporter permease LptF [K07091]
* lptG (KSS95_22690): LPS export ABC transporter permease LptG [K11720]
* lptB (KSS95_22835): LPS export ABC transporter ATP-binding protein [K06861; EC 7.5.2.5]
* ftsX (KSS95_04480): permease-like cell division protein FtsX [K09811]
* ftsE (KSS95_04475): cell division ATP-binding protein FtsE [K09812]
* msbA (KSS95_05360): lipid A export permease/ATP-binding protein MsbA [K11085; EC 7.5.2.6]
* KSS95_12210: ABC transporter ATP-binding protein/permease [K18893]
* KSS95_20650: ABC transporter ATP-binding protein/permease [K18893]
* KSS95_20535: type I secretion system permease/ATPase [K12541]
* KSS95_03885: type I secretion system permease/ATPase [K12541]
* KSS95_10095: type I secretion system permease/ATPase [K12536]
* KSS95_18090: type I secretion system permease/ATPase [K12536]
* KSS95_24130: type I secretion system permease/ATPase [K12536]
* KSS95_11200: MacB family efflux pump subunit [K05685; EC 7.6.2.-]
* KSS95_14275: MacB family efflux pump subunit [K05685; EC 7.6.2.-]
* KSS95_17390: cyclic peptide export ABC transporter [K06160]
* KSS95_18690: ABC transporter ATP-binding protein/permease [K02471]

This pathway is ABC transporters - Pseudomonas muyukensis.
KEGG pathway pmuy02010
Class: Environmental Information Processing > Membrane transport

The ATP-binding cassette (ABC) transporters form one of the largest known protein families, and are widespread in bacteria, archaea, and eukaryotes. They couple ATP hydrolysis to active transport of a wide variety of substrates such as ions, sugars, lipids, sterols, peptides, proteins, and drugs. The structure of a prokaryotic ABC transporter usually consists of three components; typically two integral membrane proteins each having six transmembrane segments, two peripheral proteins that bind and hydrolyze ATP, and a periplasmic (or lipoprotein) substrate-binding protein. Many of the genes for the three components form operons as in fact observed in many bacterial and archaeal genomes. On the other hand, in a typical eukaryotic ABC transporter, the membrane spanning protein and the ATP-binding protein are fused, forming a multi-domain protein with the membrane-spanning domain (MSD) and the nucleotide-binding domain (NBD).
